# Coenzyme metabolism > chlorophyll metabolism > chlorophyll biosynthesis > magnesium-chelatase complex > component CHLH

Organism: Arabidopsis thaliana
Source: MapMan bin assignment (MapMan store resource 532)

Genes assigned to this bin (1):
- GUN5 (magnesium-chelatase subunit chlH, chloroplast, putative / Mg-protoporphyrin IX chelatase, putative (CHLH))

Identifier: 7.13.1.1.2
Parent bin: Coenzyme metabolism > chlorophyll metabolism > chlorophyll biosynthesis > magnesium-chelatase complex
